Organism: Planococcus rifietoensis. Proteins placed by automatic annotation (unreviewed entries).

Sub-pathway: FMN from riboflavin (ATP route)
Step 1 of 1: riboflavin kinase (EC 2.7.1.26); FAD synthase (EC 2.7.7.2). Genes: AUC31_00225 (A0A0U2Q5M5)
  riboflavin + ATP = FMN + ADP + H(+) [RHEA:14357]
  FMN + ATP + H(+) = FAD + diphosphate [RHEA:17237]

Pathway: FMN biosynthesis (cofactor biosynthesis) in Planococcus rifietoensis.
